A KEGG organism pathway
Organism: Pseudomonas maumuensis (Prokaryotes > Bacteria > other Gammaproteobacteria > Pseudomonas)
Projected from a reference pathway through KEGG orthologs, so not all of it need apply to this organism.

Genes
- secY (KSS90_02585): preprotein translocase subunit SecY [K03076]
- secE (KSS90_02420): preprotein translocase subunit SecE [K03073]
- secG (KSS90_22330): preprotein translocase subunit SecG [K03075]
- secD (KSS90_04880): protein translocase subunit SecD [K03072]
- secF (KSS90_04885): protein translocase subunit SecF [K03074]
- yajC (KSS90_04875): preprotein translocase subunit YajC [K03210]
- yidC (KSS90_25505): membrane protein insertase YidC [K03217]
- secA (KSS90_21095): preprotein translocase subunit SecA [K03070; EC 7.4.2.8]
- secB (KSS90_23635): protein-export chaperone SecB [K03071]
- ffh (KSS90_05845): signal recognition particle protein [K03106; EC 3.6.5.4]
- ffs (KSS90_08425): signal recognition particle sRNA small type [K01983]
- ftsY (KSS90_23950): signal recognition particle-docking protein FtsY [K03110]
- tatA (KSS90_05705): twin-arginine translocase TatA/TatE family subunit [K03116]
- KSS90_23440: twin-arginine translocase TatA/TatE family subunit [K03116]
- tatB (KSS90_05700): Sec-independent protein translocase protein TatB [K03117]
- tatB (KSS90_23445): Sec-independent protein translocase protein TatB [K03117]
- tatC (KSS90_05695): twin-arginine translocase subunit TatC [K03118]
- tatC (KSS90_23450): twin-arginine translocase subunit TatC [K03118]
- lepB (KSS90_19920): signal peptidase I [K03100; EC 3.4.21.89]
- lepB (KSS90_21570): signal peptidase I [K03100; EC 3.4.21.89]
- KSS90_10510: signal peptidase II [K03101; EC 3.4.23.36]
- lspA (KSS90_22030): signal peptidase II [K03101; EC 3.4.23.36]

Name of this pathway: Protein export - Pseudomonas maumuensis
KEGG pathway pmam03060
Class: Genetic Information Processing > Folding, sorting and degradation
